Arginine and proline metabolism in uncultured Gardnerella sp.
Subsystem of 293424.9 (emmamglass/bacterialvaginosis_interactions), a genome-scale metabolic model of uncultured Gardnerella sp.. It holds 15 reactions and 12 genes.
The model file names no subsystems; reactions are grouped by the subsystem or pathway that their identifiers have in BiGG, VMH, KEGG or MetaCyc, so a group may be only a fragment of its pathway.
Gene identifiers with a prefix, such as bac:BamMC406_5161, appear to be sequence matches in KEGG and can belong to other species.

1. rxn05124, EC 1.4.3.-, 1.4.3.M3
   O2 + gamma-L-Glutamylputrescine + H2O → gamma-glutamyl-gamma-butyraldehyde + H2O2 + NH3  (cytosol)
   Genes: bac:BamMC406_5161

2. HPROa, EC 1.5.1.2
   trans-4-Hydroxy-L-proline + NAD ⇌ 3-Hydroxy-L-1-pyrroline-5-carboxylate + NADH + 2 H+  (cytosol)
   Genes: gva:HMPREF0424_0647

3. L-hydroxyproline dehydrogenase (NADP), EC 1.5.1.2
   NADP + trans-4-Hydroxy-L-proline ⇌ NADPH + 2 H+ + 3-Hydroxy-L-1-pyrroline-5-carboxylate  (cytosol)
   Genes: gva:HMPREF0424_0647

4. 4-Guanidinobutanamide amidohydrolase, EC 3.5.1.4
   4-Guanidinobutanamide + H2O → 4-Guanidinobutanoate + NH3  (cytosol)
   Genes: lagg:B0E33_10030 or vei:Veis_0353

5. L-erythro-4-Hydroxyglutamate:2-oxoglutarate aminotransferase, EC 2.6.1.1, 2.6.1.23
   (2S,4R)-2-amino-4-hydroxypentanedioate + 2-Oxoglutarate ⇌ (2R)-2-hydroxy-4-oxopentanedioate + L-Glutamate  (cytosol)
   Genes: gva:HMPREF0424_1220

6. ATP-L-glutamate 5-phosphotransferase, EC 2.7.2.11
   ATP + L-Glutamate ⇌ L-Glutamyl 5-phosphate + ADP  (cytosol)
   Genes: gva:HMPREF0424_1221

7. Glutamate-5-Semialdehyde Dehydrogenase, Glyoxysome, EC 1.2.1.41
   NADPH + H+ + L-Glutamyl 5-phosphate → L-Glutamate5-semialdehyde + NADP + Phosphate  (cytosol)
   Genes: gva:HMPREF0424_1018

8. L-Ornithine:2-oxo-acid aminotransferase, EC 2.6.1.13
   2-Oxoglutarate + Ornithine ⇌ L-Glutamate + L-Glutamate5-semialdehyde  (cytosol)

9. Creatinine amidohydrolase, EC 3.5.2.10
   Creatinine + H2O ⇌ Creatine  (cytosol)
   Genes: crs:FQB35_12790

10. L-Ornithine Ammonia-Lyase (Cyclizing; L-Proline-Forming), EC 4.3.1.12
   Ornithine → L-Proline + NH3  (cytosol)
   Genes: car:cauri_1343

11. 1-pyrroline-5-carboxylate reductase, EC 1.5.1.2
   L-Proline + NADP ⇌ 1-Pyrroline-5-carboxylate + NADPH + 2 H+  (cytosol)
   Genes: gva:HMPREF0424_0647

12. 1-pyrroline-5-carboxylate reductase, EC 1.5.1.2
   NAD + L-Proline ⇌ NADH + 2 H+ + 1-Pyrroline-5-carboxylate  (cytosol)
   Genes: gva:HMPREF0424_0647

13. Proline Racemase, EC 5.1.1.4
   L-Proline → D-Proline  (cytosol)
   Genes: hdi:HDIA_0807

14. Acetyl-Coa:Putrescine N-Acetyltransferase, EC 2.3.1.57
   Putrescine + Acetyl-CoA → N-Acetylputrescine + CoA + H+  (cytosol)
   Genes: vow:A9237_23535

15. Carbamoyl-phosphate:L-ornithine carbamoyltransferase, EC 2.1.3.3
   Ornithine + Carbamoylphosphate → Phosphate + H+ + Citrulline  (cytosol)
   Genes: stq:Spith_0607

Genes: gva:HMPREF0424_1221, bac:BamMC406_5161, gva:HMPREF0424_0647, lagg:B0E33_10030, vei:Veis_0353, gva:HMPREF0424_1220, crs:FQB35_12790, car:cauri_1343, hdi:HDIA_0807, vow:A9237_23535, gva:HMPREF0424_1018, stq:Spith_0607